MapMan bin: Vesicle trafficking > Golgi-ER retrograde trafficking > protein cargo receptor activities > cargo receptor (ERV-A)
Species: Lolium perenne
Database: MapMan bin assignment (PLAZA 5.0)
Identifier: 22.2.2.1
Parent bin: Vesicle trafficking > Golgi-ER retrograde trafficking > protein cargo receptor activities

Genes assigned to this bin (4):
- V3.Lp_chr2_0G21936
- V3.Lp_chr4_0G21554
- V3.Lp_chr4_0G4268
- V3.Lp_chr1_0G14146
